A KEGG organism pathway
Organism: Methylobacterium mesophilicum (Prokaryotes > Bacteria > Alphaproteobacteria > Methylobacterium)
The steps and any description are KEGG's general ones. This genome's genes are matched to them by orthology.
Only part of this genome's gene assignments is listed here.

## Genes
* ligA (MMSR116_10690): NAD-dependent DNA ligase LigA [K01972; EC 6.5.1.2]
* polA (MMSR116_30585): DNA polymerase I [K02335; EC 2.7.7.7]
* dnaE (MMSR116_24100): DNA polymerase III subunit alpha [K02337; EC 2.7.7.7]
* MMSR116_20530: DNA polymerase III subunit beta [K02338; EC 2.7.7.7]
* MMSR116_15340: DNA polymerase III subunit chi [K02339; EC 2.7.7.7]
* MMSR116_05090: DNA polymerase III subunit delta [K02340; EC 2.7.7.7]
* MMSR116_02070: DNA polymerase III subunit delta' [K02341; EC 2.7.7.7]
* dnaQ (MMSR116_05365): DNA polymerase III subunit epsilon [K02342; EC 2.7.7.7]
* MMSR116_10695: 3'-5' exonuclease [K02342; EC 2.7.7.7]
* ssb (MMSR116_06030): single-stranded DNA-binding protein [K03111]
* ssb (MMSR116_20945): single-stranded DNA-binding protein [K03111]
* rnhA (MMSR116_05535): ribonuclease HI [K03469; EC 3.1.26.4]

The pathway described above: DNA replication - Methylobacterium mesophilicum
KEGG pathway mmes03030
Class: Genetic Information Processing > Replication and repair
